One subsystem of EMBL GEMs Brevibacterium album DSM 18261, a genome-scale metabolic model of Brevibacterium album DSM 18261: 7 reactions and 8 genes.
The model file names no subsystems; reactions are grouped by the subsystem or pathway that their identifiers have in BiGG, VMH, KEGG or MetaCyc, so a group may be only a fragment of its pathway.

1. Alanine racemase, EC 5.1.1.1
   L-Alanine <=> D-Alanine  (cytosol)
   Genes: WP_029088036.1

2. D-Amino acid dehydrogenase, EC 1.4.99.1
   D-Alanine + FAD + H2O => FADH2 + Ammonium + Pyruvate  (cytosol)
   Genes: WP_029089787.1

3. L-alanine transaminase, EC 2.6.1.2
   2-Oxoglutarate + L-Alanine <=> L-Glutamate + Pyruvate  (cytosol)
   Genes: WP_029088542.1 or WP_029088627.1 or WP_029088895.1

4. Aspartate transaminase, EC 2.6.1.1
   2-Oxoglutarate + L-Aspartate <=> L-Glutamate + Oxaloacetate  (cytosol)
   Genes: WP_029088542.1 or WP_029088627.1 or WP_029088895.1 or WP_084499674.1

5. E L-alanine-alpha-keto acid aminotransferase, EC 2.6.1.12
   L-Alanine + Oxaloacetate <=> L-Aspartate + Pyruvate  (cytosol)
   Genes: WP_029089009.1

6. Asparagine synthase (glutamine-hydrolysing), EC 6.3.5.4
   L-Aspartate + ATP + L-Glutamine + H2O => AMP + L-Asparagine + L-Glutamate + H+ + Diphosphate  (cytosol)

7. L-asparaginase, EC 3.5.1.38
   L-Asparagine + H2O => L-Aspartate + Ammonium  (cytosol)
   Genes: WP_035282275.1

Subsystem: Alanine and Aspartate Metabolism